Organism: Actinophytocola xanthii. Proteins placed by automatic annotation (unreviewed entries).

Sub-pathway: malonyl-CoA from acetyl-CoA
Step 1 of 1: biotin carboxylase (EC 6.3.4.14). Genes: BU204_03850 (A0A1Q8CXB3)
  N(6)-biotinyl-L-lysyl-[protein] + hydrogencarbonate + ATP = N(6)-carboxybiotinyl-L-lysyl-[protein] + ADP + phosphate + H(+) [RHEA:13501]
Step 1 of 1: acetyl-CoA carboxytransferase (EC 2.1.3.15). Genes: BU204_22290 (A0A1Q8CM01), accD (BU204_03860, A0A1Q8CXH7)
  N(6)-carboxybiotinyl-L-lysyl-[protein] + acetyl-CoA = N(6)-biotinyl-L-lysyl-[protein] + malonyl-CoA [RHEA:54728]

Pathway: malonyl-CoA biosynthesis (lipid metabolism) in Actinophytocola xanthii.
